Flatfoot
Mus musculus, Rat Genome Database disease ontology annotations

A foot anomaly in which one or more of the arches of the foot have flattened out.

Identifier: DOID:9007573
Synonyms: acquired adult flatfoot deformity; CALCANEOVALGUS DEFORMITY; Convex Foot; Convex Pes Valgus; Flat Feet; Flatfeet
Parent terms: is a Talipes
Evidence codes: ISO sequence orthology

Genes annotated directly (153):
- Wac: ISO from ClinVar PMID:25741868
- Atp5f1a: ISO from ClinVar PMID:23599390
- Eif2ak2: ISO from ClinVar PMID:25741868
- Dok7: ISO from ClinVar PMID:16794080
- Snapc4: ISO from ClinVar PMID:36965478
- Ppm1d: ISO from ClinVar PMID:25741868
- Tbl1xr1: ISO from ClinVar PMID:28492532
- Tubb5: ISO from ClinVar PMID:25741868
- Mtor: ISO from ClinVar PMID:23636326
- Tgfbr2: ISO from ClinVar PMID:25741868
- Ctsk: ISO from ClinVar PMID:10074491
- Efemp1: ISO from ClinVar PMID:25741868
- Dhdds: ISO from ClinVar PMID:25741868
- Slc2a10: ISO from ClinVar PMID:16550171
- Sim1: ISO from ClinVar PMID:25741868
- Grin1: ISO from ClinVar PMID:28492532
- Myh7: ISO from ClinVar PMID:25741868
- Trio: ISO from ClinVar PMID:25741868
- Zmynd11: ISO from ClinVar PMID:25741868
- Lmbrd2: ISO from ClinVar PMID:25741868
- Pus7: ISO from ClinVar PMID:25741868
- Tbck: ISO from ClinVar PMID:16199547
- Sdha (succinate dehydrogenase complex, subunit A, flavoprotein (Fp)): ISO from ClinVar PMID:20484225
- Tonsl: ISO from ClinVar PMID:25741868
- Sos1: ISO from ClinVar PMID:17143285
- Brwd3: ISO from ClinVar PMID:25741868
- Cacna1a: ISO from ClinVar PMID:25741868
- Syn1: ISO from ClinVar PMID:15071120
- Trps1: ISO from ClinVar PMID:26113321
- Spop: ISO from ClinVar PMID:25741868
- Frem2: ISO from ClinVar PMID:25741868
- Lrp2: ISO from ClinVar PMID:25741868
- Syngap1: ISO from ClinVar PMID:25741868
- Pik3ca: ISO from ClinVar PMID:25741868
- Col2a1: ISO from ClinVar PMID:10745044
- Nus1: ISO from ClinVar PMID:25741868
- Sms: ISO from ClinVar PMID:25741868
- Kcna1: ISO from ClinVar PMID:28492532
- Setd5: ISO from ClinVar PMID:25741868
- Nr2f1: ISO from ClinVar PMID:28492532
- Atp13a2: ISO from ClinVar PMID:25741868
- Tango2: ISO from ClinVar PMID:25741868
- Adsl: ISO from ClinVar PMID:10090474
- Jag1: ISO from ClinVar PMID:25741868
- Col4a1 (collagen, type IV, alpha 1): ISO from ClinVar PMID:3691802
- Map2k2: ISO from ClinVar PMID:17366577
- Dhx36: ISO from ClinVar PMID:25741868
- Ankrd17: ISO from ClinVar PMID:25741868
- Atp1a3: ISO from ClinVar PMID:14499619
- Wdr19: ISO from ClinVar PMID:23683095
- Nono: ISO from ClinVar PMID:25741868
- Hnrnpk: ISO from ClinVar PMID:25741868
- Tra2b: ISO from ClinVar PMID:25741868
- Col5a2: ISO from ClinVar PMID:25741868
- Smarca4: ISO from ClinVar PMID:25741868
- Dync1h1: ISO from ClinVar PMID:25741868
- Cul4b: ISO from ClinVar PMID:17236139
- Tgfb3: ISO from ClinVar PMID:25741868
- Kdm6b: ISO from ClinVar PMID:25741868
- Fn1: ISO from ClinVar PMID:25741868
- Slc39a13: ISO from ClinVar PMID:25741868
- Lama1: ISO from ClinVar PMID:25741868
- Spg11: ISO from ClinVar PMID:19105190
- Chrng: ISO from ClinVar PMID:16826520
- Kmt2d: ISO from ClinVar PMID:22126750
- Myh3 (myosin, heavy polypeptide 3, skeletal muscle, embryonic): ISO from ClinVar PMID:16642020
- Pura (purine rich element binding protein A): ISO from ClinVar PMID:25741868
- Hspg2: ISO from ClinVar PMID:27521129
- Tbx19: ISO from ClinVar PMID:25741868
- Fbn1: ISO from ClinVar PMID:11826022
- Nexmif (neurite extension and migration factor): ISO from ClinVar PMID:25741868
- Med12: ISO from ClinVar PMID:25741868
- Chd2: ISO from ClinVar PMID:23708187
- Kmt2a: ISO from ClinVar PMID:25741868
- Deaf1: ISO from ClinVar PMID:25741868
- Cltc: ISO from ClinVar PMID:19344873
- Zfp592: ISO from ClinVar PMID:25741868
- Nsd2 (nuclear receptor binding SET domain protein 2): ISO from ClinVar PMID:25741868
- Atrx: ISO from ClinVar PMID:10995512
- Huwe1: ISO from ClinVar PMID:25741868
- Asxl3: ISO from ClinVar PMID:25741868
- Tcf4: ISO from ClinVar PMID:25741868
- Clcn4: ISO from ClinVar PMID:25741868
- Adnp: ISO from ClinVar PMID:24531329
- Sox5: ISO from ClinVar PMID:25741868
- Grin2a (glutamate receptor, ionotropic, NMDA2A (epsilon 1)): ISO from ClinVar PMID:26467025
- Crebbp: ISO from ClinVar PMID:25741868
- Actb: ISO from ClinVar PMID:25741868
- Slc20a2: ISO from ClinVar PMID:25741868
- Trmu: ISO from ClinVar PMID:19732863
- Gatad2b: ISO from ClinVar PMID:25741868
- Polg (polymerase (DNA directed), gamma): ISO from ClinVar PMID:26467025
- Kras: ISO from ClinVar PMID:25741868
- Fra10ac1 (FRA10A associated CGG repeat 1): ISO from ClinVar PMID:25741868
- Cacna1g: ISO from ClinVar PMID:28492532
- Mfn2: ISO from ClinVar PMID:18316077
- Arvcf: ISO from ClinVar PMID:25741868
- Trpv4: ISO from ClinVar PMID:15152081
- Gli3: ISO from ClinVar PMID:20672375
- Ash1l (ASH1 like histone lysine methyltransferase): ISO from ClinVar PMID:25741868
- Mvk (mevalonate kinase): ISO from ClinVar PMID:10369261
- Gm24407: ISO from ClinVar PMID:25741868
- Ptpn11: ISO from ClinVar PMID:11704759
- Ptch1: ISO from ClinVar PMID:25637381
- Nsd1: ISO from ClinVar PMID:15452385
- Otx2: ISO from ClinVar PMID:22715480
- Mthfr: ISO from ClinVar PMID:25741868
- Map2k1: ISO from ClinVar PMID:12370306
- Chd3: ISO from ClinVar PMID:25741868
- Psmc5: ISO from ClinVar PMID:25741868
- Megf10: ISO from ClinVar PMID:25741868
- Eftud2: ISO from ClinVar PMID:25741868
- Rac3: ISO from ClinVar PMID:25741868
- Satb2: ISO from ClinVar PMID:24884844
- Col1a1: ISO from ClinVar PMID:21488280
- Ophn1: ISO from ClinVar PMID:25741868
- Lmna: ISO from ClinVar PMID:25741868
- Carm1: ISO from ClinVar PMID:25741868
- Padi3: ISO from ClinVar PMID:25741868
- Ankrd11: ISO from ClinVar PMID:25741868
- Eln: ISO from ClinVar PMID:10190538
- Vps13b: ISO from ClinVar PMID:15141358
- Slc34a3: ISO from ClinVar PMID:16358214
- Sin3a: ISO from ClinVar PMID:28492532
- Wfs1: ISO from ClinVar PMID:11709537
- Sptan1: ISO from ClinVar PMID:25741868
- Kif4: ISO from ClinVar PMID:25741868
- Actl6a: ISO from ClinVar PMID:25741868
- Mecp2: ISO from ClinVar PMID:10767337
- Dnm2: ISO from ClinVar PMID:16227997
- Krt9: ISO from ClinVar PMID:22262370
- Cdh23: ISO from ClinVar PMID:18429043
- Tubb4a (tubulin, beta 4A class IVA): ISO from ClinVar PMID:22791712
- Hoxd10: ISO from CTD PMID:15146389
- Rps6ka3: ISO from ClinVar PMID:25741868
- Magel2: ISO from ClinVar PMID:25473036
- Tnni2: ISO from ClinVar PMID:12592607
- Galns: ISO from ClinVar PMID:15235041
- Gnb1: ISO from ClinVar PMID:25741868
- Nbas: ISO from ClinVar PMID:25741868
- Cpt2: ISO from ClinVar PMID:10090476
- Tgfbr1: ISO from ClinVar PMID:10025408
- Arid1b (AT-rich interaction domain 1B): ISO from ClinVar PMID:25674384
- Chd8 (chromodomain helicase DNA binding protein 8): ISO from ClinVar PMID:25741868
- Rac1: ISO from ClinVar PMID:25741868
- Arid1a: ISO from ClinVar PMID:28492532
- Fbn2: ISO from ClinVar PMID:28492532
- Pcdh19: ISO from ClinVar PMID:21053371
- Naa10: ISO from ClinVar PMID:25741868
- Gnas: ISO from ClinVar PMID:11784876
- Ddx3x (DEAD box helicase 3, X-linked): ISO from ClinVar PMID:25741868
- Kdm6a: ISO from ClinVar PMID:23076834
- Hars1: ISO from ClinVar PMID:25741868

Genes annotated directly: ISO from ClinVar (24):
- Adar (adenosine deaminase, RNA-specific)
- Bcl11a (BCL11 transcription factor A)
- Cic (capicua transcriptional repressor)
- Dnmt3a (DNA methyltransferase 3A)
- Ebf3 (early B cell factor 3)
- Eif5a (eukaryotic translation initiation factor 5A)
- Flna (filamin, alpha)
- Hecw2 (HECT, C2 and WW domain containing E3 ubiquitin protein ligase 2)
- Igf1r (insulin-like growth factor I receptor)
- Kdm5b (lysine demethylase 5B)
- Lins1 (lines homolog 1)
- Map2 (microtubule-associated protein 2)
- Mboat7 (membrane bound O-acyltransferase domain containing 7)
- Piezo2 (piezo-type mechanosensitive ion channel component 2)
- Puf60 (poly-U binding splicing factor 60)
- Scaper (S phase cyclin A-associated protein in the ER)
- Set (SET nuclear proto-oncogene)
- Slc17a5 (solute carrier family 17 (anion/sugar transporter), member 5)
- Smad3 (SMAD family member 3)
- Smarca5 (SNF2 related chromatin remodeling ATPase 5)
- Snrnp200 (small nuclear ribonucleoprotein 200 (U5))
- Stag2 (STAG2 cohesin complex component)
- Tcf20 (transcription factor 20)
- Zdhhc9 (zinc finger, DHHC domain containing 9)
